Pathway: Amino sugar and nucleotide sugar metabolism - Moraxella nonliquefaciens
KEGG pathway mnn00520
Organism: Moraxella nonliquefaciens (Prokaryotes > Bacteria > other Gammaproteobacteria > Moraxella)
The steps and any description are KEGG's general ones. This genome's genes are matched to them by orthology.
Class: Metabolism > Glycan biosynthesis and metabolism

[UDP-MurNAc biosynthesis, Fru-6P => UDP-MurNAc (module M00995, complete in this genome)]
1) D-Fructose 6-phosphate => D-Glucosamine 6-phosphate. L-Glutamine + D-Fructose 6-phosphate <=> L-Glutamate + D-Glucosamine 6-phosphate (R00768, EC 2.6.1.16). Catalysed by glutamine---fructose-6-phosphate transaminase (isomerizing): glmS (I6G26_02725).
2) D-Glucosamine 6-phosphate <=> alpha-D-Glucosamine 1-phosphate. alpha-D-Glucosamine 1-phosphate <=> D-Glucosamine 6-phosphate (R02060, EC 5.4.2.10). Catalysed by phosphoglucosamine mutase: glmM (I6G26_05425).
3) alpha-D-Glucosamine 1-phosphate => N-Acetyl-alpha-D-glucosamine 1-phosphate. Acetyl-CoA + alpha-D-Glucosamine 1-phosphate <=> CoA + N-Acetyl-alpha-D-glucosamine 1-phosphate (R05332, EC 2.3.1.157). Catalysed by bifunctional UDP-N-acetylglucosamine pyrophosphorylase / glucosamine-1-phosphate N-acetyltransferase: glmU (I6G26_04155).
4) N-Acetyl-alpha-D-glucosamine 1-phosphate => UDP-N-acetyl-alpha-D-glucosamine. UTP + N-Acetyl-alpha-D-glucosamine 1-phosphate <=> Diphosphate + UDP-N-acetyl-alpha-D-glucosamine (R00416, EC 2.7.7.23). Catalysed by bifunctional UDP-N-acetylglucosamine pyrophosphorylase / glucosamine-1-phosphate N-acetyltransferase: glmU.
5) UDP-N-acetyl-alpha-D-glucosamine => UDP-N-acetyl-3-(1-carboxyvinyl)-D-glucosamine. Phosphoenolpyruvate + UDP-N-acetyl-alpha-D-glucosamine <=> UDP-N-acetyl-3-(1-carboxyvinyl)-D-glucosamine + Orthophosphate (R00660, EC 2.5.1.7). Catalysed by UDP-N-acetylglucosamine 1-carboxyvinyltransferase: murA (I6G26_03360).
6) UDP-N-acetyl-3-(1-carboxyvinyl)-D-glucosamine => UDP-N-acetylmuramate. UDP-N-acetylmuramate + NAD+ <=> UDP-N-acetyl-3-(1-carboxyvinyl)-D-glucosamine + NADH + H+ (R03191, EC 1.3.1.98). Catalysed by UDP-N-acetylmuramate dehydrogenase: murB (I6G26_04335). Alternatively: UDP-N-acetylmuramate + NADP+ <=> UDP-N-acetyl-3-(1-carboxyvinyl)-D-glucosamine + NADPH + H+ (R03192, EC 1.3.1.98). Catalysed by UDP-N-acetylmuramate dehydrogenase: murB.

[UDP-MurNAc biosynthesis, anhMurNAc => UDP-MurNAc (module M00996, complete in this genome)]
1) 1,6-Anhydro-N-acetyl-beta-muramate => N-Acetylmuramic acid 6-phosphate. ATP + 1,6-Anhydro-N-acetyl-beta-muramate + H2O <=> ADP + N-Acetylmuramic acid 6-phosphate (R12755, EC 2.7.1.170). Catalysed by anhydro-N-acetylmuramic acid kinase: I6G26_02955.
2) N-Acetylmuramic acid 6-phosphate => N-Acetylmuramate. N-Acetylmuramic acid 6-phosphate + H2O <=> N-Acetylmuramate + Orthophosphate (R11785, EC 3.1.3.105). Catalysed by N-acetyl-D-muramate 6-phosphate phosphatase: I6G26_01130.
3) N-Acetylmuramate => N-Acetylmuramic acid alpha-1-phosphate. N-Acetylmuramate + ATP <=> N-Acetylmuramic acid alpha-1-phosphate + ADP (R11024, EC 2.7.1.221). Catalysed by N-acetylmuramate 1-kinase: I6G26_04910.
4) N-Acetylmuramic acid alpha-1-phosphate => UDP-N-acetylmuramate. N-Acetylmuramic acid alpha-1-phosphate + UTP <=> UDP-N-acetylmuramate + Diphosphate (R11025, EC 2.7.7.99). Catalysed by N-acetyl-alpha-D-muramate 1-phosphate uridylyltransferase: I6G26_04915.

[Further reactions]
  D-Glucose 1-phosphate <=> UDP-glucose. UTP + D-Glucose 1-phosphate <=> Diphosphate + UDP-glucose (R00289, EC 2.7.7.9). Catalysed by UTP--glucose-1-phosphate uridylyltransferase: I6G26_00865.
  UDP-glucose => UDP-glucuronate. UDP-glucose + H2O + 2 NAD+ <=> UDP-glucuronate + 2 NADH + 2 H+ (R00286, EC 1.1.1.22). Catalysed by UDPglucose 6-dehydrogenase: I6G26_00855.
  D-Mannose 6-phosphate <=> D-Mannose 1-phosphate (R01818, EC 5.4.2.8). Catalysed by phosphomannomutase: I6G26_01270.
  UDP-glucose <=> UDP-alpha-D-galactose (R00291, EC 5.1.3.2). Catalysed by UDP-glucose 4-epimerase: galE (I6G26_00850).
  N-Acetyl-D-glucosamine => N-Acetyl-alpha-D-glucosamine 1-phosphate. N-Acetyl-D-glucosamine + ATP <=> N-Acetyl-alpha-D-glucosamine 1-phosphate + ADP (R08968, EC 2.7.1.162, 2.7.1.-). Catalysed by N-acetylmuramate 1-kinase: I6G26_04910.
  Chitobiose => N-Acetyl-D-glucosamine. Chitobiose + H2O <=> 2 N-Acetyl-D-glucosamine (R00022, EC 3.2.1.52). Catalysed by beta-N-acetylhexosaminidase: nagZ (I6G26_06025).
  alpha-D-Glucose 6-phosphate <=> beta-D-Fructose 6-phosphate (R02740, EC 5.3.1.9). Catalysed by glucose-6-phosphate isomerase: pgi (I6G26_00860).
  alpha-D-Glucose 6-phosphate <=> D-Fructose 6-phosphate (R13199, EC 5.3.1.9). Catalysed by glucose-6-phosphate isomerase: pgi.

[Compounds on the reference map, across all species]
UDP-glucose; D-Glucose; UDP-N-acetyl-alpha-D-glucosamine; UDP-alpha-D-galactose; D-Fructose 6-phosphate; D-Fructose; GDP-mannose; D-Glucose 1-phosphate; N-Acetyl-D-glucosamine; D-Mannose; UDP-glucuronate; D-Xylose; UDP-D-xylose; D-Glucuronate; UDP-N-acetyl-D-galactosamine; D-Arabinose; L-Arabinose; alpha-D-Glucose; D-Mannose 6-phosphate; GDP-L-fucose; D-Glucosamine; D-Galacturonate; D-Glucosamine 6-phosphate; N-Acetyl-D-glucosamine 6-phosphate; GDP-glucose; alpha-D-Galactose 1-phosphate; Chitin; ADP-glucose; CDP-glucose; UDP-D-galacturonate; D-Mannose 1-phosphate; N-Acetyl-D-mannosamine; alpha-D-Glucose 6-phosphate; Pectin; Chitosan; dTDP-glucose; UDP-L-arabinose; GDP-D-mannuronate; alpha-D-Galactose; L-Fucose; UDP-N-acetylmuramate; N-Acetyl-D-galactosamine; UDP-N-acetyl-D-mannosamine; UDP-apiose; Chitobiose; D-Galactosamine; GDP-L-galactose; 1,4-beta-D-Xylan; Arabinan; N-Acetylmuramate; L-Fucose 1-phosphate; UDP-alpha-D-galactofuranose; alpha-D-Xylose 1-phosphate; beta-L-Arabinose 1-phosphate; 1-Phospho-alpha-D-galacturonate; N-Acetyl-D-mannosamine 6-phosphate; N-Acetyl-alpha-D-glucosamine 1-phosphate; UDP-N-acetyl-3-(1-carboxyvinyl)-D-glucosamine; D-Glucuronate 1-phosphate; D-Glucosaminide; alpha-D-Glucosamine 1-phosphate; N-Acetyl-D-galactosamine 6-phosphate; D-Galactosamine 6-phosphate; UDP-6-sulfoquinovose; GDP-L-gulose; alpha-D-Arabinopyranose 1-phosphate; N-Acetylmuramic acid 6-phosphate; GDP-D-arabinopyranose; N-Acetyl-alpha-D-galactosamine 1-phosphate; UDP-L-arabinofuranose; 1,6-Anhydro-N-acetyl-beta-muramate; N-Acetylmuramic acid alpha-1-phosphate; alpha-D-Galactosamine 1-phosphate

[Modules complete in this genome]
  UDP-GlcNAc biosynthesis, prokaryotes, Fru-6P => UDP-GlcNAc (M00909)
  UDP-MurNAc biosynthesis, Fru-6P => UDP-MurNAc (M00995)
  UDP-MurNAc biosynthesis, anhMurNAc => UDP-MurNAc (M00996)

[Related pathways]
  Glycolysis / Gluconeogenesis; Pentose and glucuronate interconversions; Fructose and mannose metabolism; Galactose metabolism; Starch and sucrose metabolism; Lipopolysaccharide biosynthesis; Biosynthesis of various nucleotide sugars; Peptidoglycan biosynthesis
